Organism: Elaeis guineensis. Proteins placed by automatic annotation (unreviewed entries).

Sub-pathway: L-glutamate from 2-oxoglutarate and L-glutamine (NAD(+) route)
Step 1 of 1: glutamate synthase (NADH) (EC 1.4.1.14). Genes: LOC105039187 (A0A6I9QSP6)
  2 L-glutamate + NAD(+) = L-glutamine + 2-oxoglutarate + NADH + H(+) [RHEA:13753]

Pathway: L-glutamate biosynthesis via GLT pathway (amino-acid biosynthesis) in Elaeis guineensis.
